Organism: Kosmotoga pacifica. Proteins placed by automatic annotation (unreviewed entries).

Sub-pathway: glycine from L-serine
Step 1 of 1: glycine hydroxymethyltransferase (EC 2.1.2.1). Genes: glyA (IX53_04045, A0A0G2ZC31)
  (6R)-5,10-methylene-5,6,7,8-tetrahydrofolate + glycine + H2O = (6S)-5,6,7,8-tetrahydrofolate + L-serine [RHEA:15481]

Pathway: glycine biosynthesis (amino-acid biosynthesis) in Kosmotoga pacifica.
